Clade-specific metabolism > Brassicaceae > glucosinolate degradation
Physcomitrium patens, MapMan bin assignment (MapMan store resource 542)

Identifier: 30.1.2
Parent bin: Clade-specific metabolism > Brassicaceae
Child terms with annotated genes: Clade-specific metabolism > Brassicaceae > glucosinolate degradation > nitrilase (1)

Clade-specific metabolism > Brassicaceae > glucosinolate degradation > nitrilase (1):
pp3c21_15520v3.1
